Cell wall organisation > cell wall proteins > expansin activities > beta-like-class expansin
Brassica napus, MapMan bin assignment (PLAZA 5.0)

Identifier: 21.4.2.4
Parent bin: Cell wall organisation > cell wall proteins > expansin activities

Genes assigned to this bin (8):
A01p20280 A03p50190 A03p50260 C01p25430 C07p48310 C07p48360 C07p48440 C07p48500
